Lipoprotein biosynthesis (N-acyl transfer) in Actinomadura harenae

Class: Protein modification. Proteins placed by automatic annotation (unreviewed entries).

Member: apolipoprotein N-acyltransferase (EC 2.3.1.269). Genes: lnt (EBO15_32175, A0A3M2LMF7), lnt (EBO15_07400, A0A3M2M9A4)
  N-terminal S-1,2-diacyl-sn-glyceryl-L-cysteinyl-[lipoprotein] + a glycerophospholipid = N-acyl-S-1,2-diacyl-sn-glyceryl-L-cysteinyl-[lipoprotein] + a 2-acyl-sn-glycero-3-phospholipid + H(+) [RHEA:48228]
